1,6-anhydro-N-acetylmuramate degradation in Moraxella porci DSM 25326

Class: Amino-sugar metabolism. Proteins placed by automatic annotation (unreviewed entries).

Member: anhydro-N-acetylmuramic acid kinase (EC 2.7.1.170). Genes: anmK (B0681_09085, A0A1T0CPI6)
  1,6-anhydro-N-acetyl-beta-muramate + ATP + H2O = N-acetyl-D-muramate 6-phosphate + ADP + H(+) [RHEA:24952]
